Pyrimidine metabolism in Nitrosomonas marina Nm22
Subsystem of EMBL GEMs Nitrosomonas marina Nm22, a genome-scale metabolic model of Nitrosomonas marina Nm22. It holds 3 reactions and 3 genes.
The model file names no subsystems; reactions are grouped by the subsystem or pathway that their identifiers have in BiGG, VMH, KEGG or MetaCyc, so a group may be only a fragment of its pathway.

reaction | equation | compartment | EC | gene rule | PMID
DCTP deaminase | CTP + H+ + H2O → Ammonium + UTP | cytosol | 3.5.4.13 | WP_090633999.1 | -
Nucleoside-triphosphatase (UTP) | H2O + UTP → H+ + Phosphate + UDP | cytosol | 3.6.1.5 | WP_090634421.1 | -
Pyruvate kinase(5) | H+ + IDP + Phosphoenolpyruvate → ITP + Pyruvate | cytosol | 2.7.1.40 | WP_090628126.1 | -

Genes: WP_090633999.1, WP_090634421.1, WP_090628126.1